Nucleotide interconversion in Paeniclostridium sordellii UMC1
Subsystem of AGORA2 Paeniclostridium sordellii UMC1, a genome-scale metabolic model of Paeniclostridium sordellii UMC1, version 2.01. It holds 44 reactions and 31 genes.
Reactions are grouped by the subsystem they have in other AGORA2 strains.

1. 2,3-Cyclic UMP 3-nucleotidohydrolase (23PDE2), EC 3.1.4.16
   2,3-cyclic UMP(1-) + H2O → 3-UMP(2-) + H+  (cytoplasm)
   Genes: Paeniclostridium_sordellii_UMC1__.RAST.CDS.818 or Paeniclostridium_sordellii_UMC1__.RAST.CDS.1053

2. 2,3-Cyclic CMP 3-nucleotidohydrolase (23PDE4), EC 3.1.4.16
   2,3-Cyclic CMP + H2O → 3-cmp + H+  (cytoplasm)
   Genes: Paeniclostridium_sordellii_UMC1__.RAST.CDS.1053 or Paeniclostridium_sordellii_UMC1__.RAST.CDS.818

3. 2,3-Cyclic AMP 3-nucleotidohydrolase (23PDE7), EC 3.1.4.16
   2,3-Cyclic AMP + H2O → 3-AMP(2-) + H+  (cytoplasm)
   Genes: Paeniclostridium_sordellii_UMC1__.RAST.CDS.818 or Paeniclostridium_sordellii_UMC1__.RAST.CDS.1053

4. 2,3-Cyclic GMP 3-nucleotidohydrolase (23PDE9), EC 3.1.4.16
   2,3-Cyclic GMP + H2O → 3-GMP + H+  (cytoplasm)
   Genes: Paeniclostridium_sordellii_UMC1__.RAST.CDS.818 or Paeniclostridium_sordellii_UMC1__.RAST.CDS.1053

5. Adenylate Kinase (ADK1), EC 2.7.4.3
   AMP + ATP ⇌ 2 ADP  (cytoplasm)
   Genes: Paeniclostridium_sordellii_UMC1__.RAST.CDS.1353

6. adenylate kinase (Inorganic triphosphate) (ADK2), EC 2.7.4.3
   AMP + triphosphate(5-) ⇌ ADP + Diphosphate  (cytoplasm)
   Genes: Paeniclostridium_sordellii_UMC1__.RAST.CDS.1353

7. ADPribose Diphosphatase (ADPRDP), EC 3.6.1.13
   ADPribose + H2O → AMP + 2 H+ + alpha-D-Ribose 5-phosphate  (cytoplasm)
   Genes: Paeniclostridium_sordellii_UMC1__.RAST.CDS.2036 or Paeniclostridium_sordellii_UMC1__.RAST.CDS.2681

8. Adenylosuccinate Synthase (ADSS), EC 6.3.4.4
   L-aspartate + GTP + IMP → N6-(1,2-Dicarboxyethyl)-AMP + GDP + 2 H+ + phosphate  (cytoplasm)
   Genes: Paeniclostridium_sordellii_UMC1__.RAST.CDS.147

9. 3, 5-Bisphosphate Nucleotidase (BPNT), EC 3.1.3.7, 3.1.3.97
   H2O + adenosine 3,5-bismonophosphate(4-) → AMP + phosphate  (cytoplasm)

10. ATPcytidine 5-Phosphotransferase (CYTDK1), EC 2.7.1.213, 2.7.1.48
   ATP + Cytidine → ADP + CMP + H+  (cytoplasm)
   Genes: Paeniclostridium_sordellii_UMC1__.RAST.CDS.2027 or Paeniclostridium_sordellii_UMC1__.RAST.CDS.3339

11. cytidine kinase (GTP) (CYTDK2), EC 2.7.1.213, 2.7.1.48
   Cytidine + GTP → CMP + GDP + H+  (cytoplasm)
   Genes: Paeniclostridium_sordellii_UMC1__.RAST.CDS.2027 or Paeniclostridium_sordellii_UMC1__.RAST.CDS.3339

12. ITPcytidine 5-phosphotransferase (CYTDK3), EC 2.7.4.14
   Cytidine + ITP(3-) → CMP + H+ + IDP(3-)  (cytoplasm)
   Genes: Paeniclostridium_sordellii_UMC1__.RAST.CDS.1655

13. Cytidylate Kinase (CMP) (CYTK1), EC 2.7.4.14, 2.7.4.25
   ATP + CMP ⇌ ADP + CDP  (cytoplasm)
   Genes: Paeniclostridium_sordellii_UMC1__.RAST.CDS.1655

14. Nucleoside-Diphosphate Kinase (ATP:CDP) (NDPK3), EC 2.7.4.6
   ATP + CDP ⇌ ADP + CTP  (cytoplasm)

15. ribonucleoside-triphosphate reductase (CTP) (RNTR3), EC 1.17.4.2
   CTP + Reduced thioredoxin → dCTP + H2O + Oxidized thioredoxin  (cytoplasm)
   Genes: Paeniclostridium_sordellii_UMC1__.RAST.CDS.1407 or Paeniclostridium_sordellii_UMC1__.RAST.CDS.1836

16. Ribonucleoside-Diphosphate Reductase (CDP) (RNDR3), EC 1.17.4.1
   CDP + Reduced thioredoxin → dCDP + H2O + Oxidized thioredoxin  (cytoplasm)
   Genes: unknown gene and Paeniclostridium_sordellii_UMC1__.RAST.CDS.1663 and Paeniclostridium_sordellii_UMC1__.RAST.CDS.1662

17. Cytidylate Kinase (dCMP) (CYTK2), EC 2.7.4.13, 2.7.4.14, 2.7.4.25
   ATP + dCMP ⇌ ADP + dCDP  (cytoplasm)
   Genes: Paeniclostridium_sordellii_UMC1__.RAST.CDS.1655

18. Deoxyadenosine Deaminase (DADA), EC 3.5.4.4
   2-deoxyadenosine + H2O + H+ → Deoxyinosine + Ammonium  (cytoplasm)
   Genes: Paeniclostridium_sordellii_UMC1__.RAST.CDS.1744 or Paeniclostridium_sordellii_UMC1__.RAST.CDS.385

19. Deoxyadenosine Kinase (DADNK), EC 2.7.1.145, 2.7.1.74, 2.7.1.76
   ATP + 2-deoxyadenosine → ADP + dAMP(2-) + H+  (cytoplasm)
   Genes: (Paeniclostridium_sordellii_UMC1__.RAST.CDS.3434 or Paeniclostridium_sordellii_UMC1__.RAST.CDS.3435) and (Paeniclostridium_sordellii_UMC1__.RAST.CDS.3434 or Paeniclostridium_sordellii_UMC1__.RAST.CDS.3435)

20. ATP:AMP Phosphotransferase Ec:2.7.4.11 (r0345)
   ATP + dAMP(2-) ⇌ ADP + dADP  (cytoplasm)
   Genes: Paeniclostridium_sordellii_UMC1__.RAST.CDS.1353

21. guanylate kinase (GMPdATP) (GK2), EC 2.7.4.8
   dATP + GMP ⇌ dADP + GDP  (cytoplasm)
   Genes: Paeniclostridium_sordellii_UMC1__.RAST.CDS.2098

22. Deoxyuridine Kinase (ATP:Deoxyuridine) (DURIK1), EC 2.7.1.145, 2.7.1.21
   ATP + Deoxyuridine → ADP + dUMP + H+  (cytoplasm)
   Genes: Paeniclostridium_sordellii_UMC1__.RAST.CDS.1176

23. Deoxyuridine Phosphorylase (DURIPP), EC 2.4.2.1, 2.4.2.2, 2.4.2.3, 2.4.2.4
   Deoxyuridine + phosphate ⇌ 2-Deoxy-D-ribose 1-phosphate + uracil  (cytoplasm)
   Genes: Paeniclostridium_sordellii_UMC1__.RAST.CDS.1069 or Paeniclostridium_sordellii_UMC1__.RAST.CDS.2032 or Paeniclostridium_sordellii_UMC1__.RAST.CDS.2231 or Paeniclostridium_sordellii_UMC1__.RAST.CDS.1631 or Paeniclostridium_sordellii_UMC1__.RAST.CDS.2233 or Paeniclostridium_sordellii_UMC1__.RAST.CDS.2031

24. IMP Dehydrogenase (IMPD), EC 1.1.1.205
   H2O + IMP + NAD+ → H+ + NADH + Xanthosine 5-phosphate  (cytoplasm)
   Genes: Paeniclostridium_sordellii_UMC1__.RAST.CDS.3443 or Paeniclostridium_sordellii_UMC1__.RAST.CDS.584 or Paeniclostridium_sordellii_UMC1__.RAST.CDS.1195

25. GMP Synthase (GMPS2), EC 6.3.5.2
   ATP + L-glutamine + H2O + Xanthosine 5-phosphate → AMP + L-glutamate + GMP + 2 H+ + Diphosphate  (cytoplasm)
   Genes: Paeniclostridium_sordellii_UMC1__.RAST.CDS.3444

26. Guanylate Kinase (GMP:ATP) (GK1), EC 2.7.4.8
   ATP + GMP ⇌ ADP + GDP  (cytoplasm)
   Genes: Paeniclostridium_sordellii_UMC1__.RAST.CDS.2098

27. Nucleoside-Diphosphate Kinase (ATP:GDP) (NDPK1), EC 2.7.4.6
   ATP + GDP ⇌ ADP + GTP  (cytoplasm)

28. Nucleoside-Diphosphate Kinase (ATP:UDP) (NDPK2), EC 2.7.4.6
   ATP + UDP ⇌ ADP + UTP  (cytoplasm)

29. UTPcytidine 5-phosphotransferase (CYTDK4), EC 2.7.1.48
   Cytidine + UTP → CMP + H+ + UDP  (cytoplasm)
   Genes: Paeniclostridium_sordellii_UMC1__.RAST.CDS.2027 or Paeniclostridium_sordellii_UMC1__.RAST.CDS.3339

30. ribonucleoside-triphosphate reductase (UTP) (RNTR4), EC 1.17.4.2
   Reduced thioredoxin + UTP → dUTP + H2O + Oxidized thioredoxin  (cytoplasm)
   Genes: Paeniclostridium_sordellii_UMC1__.RAST.CDS.1836 or Paeniclostridium_sordellii_UMC1__.RAST.CDS.1407

31. Purine-Nucleoside Phosphorylase (Adenosine) (PUNP1), EC 2.4.2.1
   Adenosine + phosphate ⇌ Adenine + alpha-D-Ribose 1-phosphate  (cytoplasm)
   Genes: Paeniclostridium_sordellii_UMC1__.RAST.CDS.1631 or Paeniclostridium_sordellii_UMC1__.RAST.CDS.2032 or Paeniclostridium_sordellii_UMC1__.RAST.CDS.2231 or Paeniclostridium_sordellii_UMC1__.RAST.CDS.1069

32. adenine deaminase (ADD), EC 3.5.4.2
   Adenine + H2O + H+ → Hypoxanthine + Ammonium  (cytoplasm)
   Genes: Paeniclostridium_sordellii_UMC1__.RAST.CDS.2423

33. Purine-Nucleoside Phosphorylase (Xanthosine) (PUNP7), EC 2.4.2.-, 2.4.2.1
   phosphate + xanthosine ⇌ alpha-D-Ribose 1-phosphate + Xanthine  (cytoplasm)
   Genes: Paeniclostridium_sordellii_UMC1__.RAST.CDS.2231 or Paeniclostridium_sordellii_UMC1__.RAST.CDS.2032 or Paeniclostridium_sordellii_UMC1__.RAST.CDS.1631 or Paeniclostridium_sordellii_UMC1__.RAST.CDS.1069

34. Ribonucleoside-Diphosphate Reductase (ADP) (RNDR1), EC 1.17.4.1
   ADP + Reduced thioredoxin → dADP + H2O + Oxidized thioredoxin  (cytoplasm)
   Genes: unknown gene and Paeniclostridium_sordellii_UMC1__.RAST.CDS.1662 and Paeniclostridium_sordellii_UMC1__.RAST.CDS.1663

35. Ribonucleoside-Diphosphate Reductase (GDP) (RNDR2), EC 1.17.4.1
   GDP + Reduced thioredoxin → dGDP + H2O + Oxidized thioredoxin  (cytoplasm)
   Genes: unknown gene and Paeniclostridium_sordellii_UMC1__.RAST.CDS.1662 and Paeniclostridium_sordellii_UMC1__.RAST.CDS.1663

36. Deoxyguanylate Kinase (dGMP:ATP) (DGK1), EC 2.7.4.12, 2.7.4.13, 2.7.4.8
   ATP + dGMP ⇌ ADP + dGDP  (cytoplasm)
   Genes: Paeniclostridium_sordellii_UMC1__.RAST.CDS.2098

37. Ribonucleoside-Diphosphate Reductase (UDP) (RNDR4), EC 1.17.4.1
   Reduced thioredoxin + UDP → dUDP + H2O + Oxidized thioredoxin  (cytoplasm)
   Genes: unknown gene and Paeniclostridium_sordellii_UMC1__.RAST.CDS.1663 and Paeniclostridium_sordellii_UMC1__.RAST.CDS.1662

38. ribonucleoside-triphosphate reductase (ATP) (RNTR1), EC 1.17.4.2
   ATP + Reduced thioredoxin → dATP + H2O + Oxidized thioredoxin  (cytoplasm)
   Genes: Paeniclostridium_sordellii_UMC1__.RAST.CDS.1407 or Paeniclostridium_sordellii_UMC1__.RAST.CDS.1836

39. ribonucleoside-triphosphate reductase (GTP) (RNTR2), EC 1.17.4.2
   GTP + Reduced thioredoxin → dGTP + H2O + Oxidized thioredoxin  (cytoplasm)
   Genes: Paeniclostridium_sordellii_UMC1__.RAST.CDS.1407 or Paeniclostridium_sordellii_UMC1__.RAST.CDS.1836

40. Thymidine Kinase (ATP:Thymidine) (TMDK1), EC 2.7.1.145, 2.7.1.21
   ATP + Thymidine → ADP + dTMP + H+  (cytoplasm)
   Genes: Paeniclostridium_sordellii_UMC1__.RAST.CDS.1176

41. DTMP Kinase (DTMPK), EC 2.7.4.12, 2.7.4.13, 2.7.4.9
   ATP + dTMP → ADP + dTDP  (cytoplasm)
   Genes: Paeniclostridium_sordellii_UMC1__.RAST.CDS.1117

42. Nucleoside-Diphosphate Kinase (ATP:dTDP) (NDPK4), EC 2.7.4.6
   ATP + dTDP ⇌ ADP + dTTP  (cytoplasm)

43. UMP Kinase (UMPK), EC 2.7.4.14, 2.7.4.22, 2.7.4.4
   ATP + UMP ⇌ ADP + UDP  (cytoplasm)

44. ATP:Deoxyguanosine 5-Phosphotransferase (r0456), EC 2.7.1.113
   ATP + Deoxyguanosine → ADP + dGMP + H+  (cytoplasm)
   Genes: (Paeniclostridium_sordellii_UMC1__.RAST.CDS.3435 or Paeniclostridium_sordellii_UMC1__.RAST.CDS.3434) and (Paeniclostridium_sordellii_UMC1__.RAST.CDS.3434 or Paeniclostridium_sordellii_UMC1__.RAST.CDS.3435)

Genes: Paeniclostridium_sordellii_UMC1__.RAST.CDS.818, Paeniclostridium_sordellii_UMC1__.RAST.CDS.1053, Paeniclostridium_sordellii_UMC1__.RAST.CDS.2423, Paeniclostridium_sordellii_UMC1__.RAST.CDS.1353, Paeniclostridium_sordellii_UMC1__.RAST.CDS.2036, Paeniclostridium_sordellii_UMC1__.RAST.CDS.2681, Paeniclostridium_sordellii_UMC1__.RAST.CDS.147, Paeniclostridium_sordellii_UMC1__.RAST.CDS.2027, Paeniclostridium_sordellii_UMC1__.RAST.CDS.3339, Paeniclostridium_sordellii_UMC1__.RAST.CDS.1655, Paeniclostridium_sordellii_UMC1__.RAST.CDS.1744, Paeniclostridium_sordellii_UMC1__.RAST.CDS.385, Paeniclostridium_sordellii_UMC1__.RAST.CDS.3434, Paeniclostridium_sordellii_UMC1__.RAST.CDS.3435, Paeniclostridium_sordellii_UMC1__.RAST.CDS.2098, Paeniclostridium_sordellii_UMC1__.RAST.CDS.1117, Paeniclostridium_sordellii_UMC1__.RAST.CDS.1176, Paeniclostridium_sordellii_UMC1__.RAST.CDS.1069, Paeniclostridium_sordellii_UMC1__.RAST.CDS.2032, Paeniclostridium_sordellii_UMC1__.RAST.CDS.2231, Paeniclostridium_sordellii_UMC1__.RAST.CDS.1631, Paeniclostridium_sordellii_UMC1__.RAST.CDS.2233, Paeniclostridium_sordellii_UMC1__.RAST.CDS.2031, Paeniclostridium_sordellii_UMC1__.RAST.CDS.3444, Paeniclostridium_sordellii_UMC1__.RAST.CDS.3443, Paeniclostridium_sordellii_UMC1__.RAST.CDS.584, Paeniclostridium_sordellii_UMC1__.RAST.CDS.1195, Paeniclostridium_sordellii_UMC1__.RAST.CDS.1662, Paeniclostridium_sordellii_UMC1__.RAST.CDS.1663, Paeniclostridium_sordellii_UMC1__.RAST.CDS.1407, Paeniclostridium_sordellii_UMC1__.RAST.CDS.1836